MapMan bin: Protein biosynthesis > translation initiation > Pre-Initiation Complex (PIC) module > eIF3 mRNA-to-PIC binding complex > component eIF3c
Species: Zea mays
Database: MapMan bin assignment (PLAZA 5.0)
Identifier: 17.4.1.3.3
Parent bin: Protein biosynthesis > translation initiation > Pre-Initiation Complex (PIC) module > eIF3 mRNA-to-PIC binding complex

Genes assigned to this bin (4):
- LOC100502419 (uncharacterized LOC100502419)
- Zm00001eb316690
- LOC100272475 (Eukaryotic translation initiation factor 3 subunit C)
- LOC103646106 (eukaryotic translation initiation factor 3 subunit C)
